Organism: Nocardioides silvaticus. Proteins placed by automatic annotation (unreviewed entries).

Sub-pathway: (S)-3-hydroxy-3-methylglutaryl-CoA from (R)-mevalonate
Step 1 of 1: hydroxymethylglutaryl-CoA reductase (EC 1.1.1.88). Genes: DJ010_20110 (A0A316T9U9)
  (R)-mevalonate + 2 NAD(+) + CoA = (3S)-3-hydroxy-3-methylglutaryl-CoA + 2 NADH + 2 H(+) [RHEA:14833]

Pathway: (R)-mevalonate degradation (metabolic intermediate metabolism) in Nocardioides silvaticus.
